Coenzyme A biosynthesis in Candidatus Koribacter versatilis Ellin345

Class: Cofactor biosynthesis. Proteins placed by automatic annotation (unreviewed entries).

Sub-pathway: CoA from (R)-pantothenate
Step 3 of 5: phosphopantothenoylcysteine decarboxylase (EC 4.1.1.36); phosphopantothenate--cysteine ligase (CTP) (EC 6.3.2.5). Genes: coaBC (Acid345_3776, Q1IK24)
  N-[(R)-4-phosphopantothenoyl]-L-cysteine + H(+) = (R)-4'-phosphopantetheine + CO2 [RHEA:16793]
  (R)-4'-phosphopantothenate + L-cysteine + CTP = N-[(R)-4-phosphopantothenoyl]-L-cysteine + CMP + diphosphate + H(+) [RHEA:19397]
Step 4 of 5: pantetheine-phosphate adenylyltransferase (EC 2.7.7.3). Genes: coaD (Acid345_0567, Q1IU78)
  (R)-4'-phosphopantetheine + ATP + H(+) = 3'-dephospho-CoA + diphosphate [RHEA:19801]
Step 5 of 5: dephospho-CoA kinase (EC 2.7.1.24). Genes: coaE (Acid345_4423, Q1II77)
  3'-dephospho-CoA + ATP = ADP + CoA + H(+) [RHEA:18245]
